octanoyl-[acyl-carrier protein] biosynthesis (mitochondria, yeast) in Pylaiella littoralis
Subsystem of phaeogem Pylaiella littoralis, a genome-scale metabolic model of Pylaiella littoralis. It holds 12 reactions and 21 genes.

- an acetyl-[acp] + a malonyl-[acp] + H+ => a soluble [acyl-carrier protein] + an acetoacetyl-[acp] + CO2 in the cytosol. Acyl-[acyl-carrier-protein]:malonyl-[acyl-carrier-protein], encoded by (P_littoralis_Contig641_13_2) or (P_littoralis_Contig139_106_1) or (P_littoralis_Contig40_142_2) or (P_littoralis_Contig438_14_266) or (P_littoralis_Contig24_35_2) or (P_littoralis_Contig139_110_1) or (P_littoralis_Contig1091_10_3) or (P_littoralis_Contig40_142_2 and P_littoralis_Contig139_106_1) or (P_littoralis_Contig1115_1_2).
- an acetoacetyl-[acp] + NADPH + H+ => a (3R)-3-hydroxybutanoyl-[acp] + NADP+ in the cytosol. acetoacetyl-[acyl-carrier protein] reductase, encoded by (P_littoralis_Contig265_92_4) or (P_littoralis_Contig274_27_2) or (P_littoralis_Contig14_185_2) or (P_littoralis_Contig269_54_1) or (P_littoralis_Contig76_155_1) or (P_littoralis_Contig289_44_2) or (P_littoralis_Contig86_36_1) or (P_littoralis_Contig512_45_2) or (P_littoralis_Contig218_45_2) or (P_littoralis_Contig269_54_1 and P_littoralis_Contig28_194_5).
- a (3R)-3-hydroxybutanoyl-[acp] => H2O + a (2E)-but-2-enoyl-[acp] in the cytosol. (3R)-3-hydroxybutanoyl-[acyl-carrier-protein] hydratase, encoded by P_littoralis_Contig116_20_1.
- a (2E)-but-2-enoyl-[acp] + NADPH + H+ => a butanoyl-[acp] + NADP+ in the cytosol. crotonyl-[acyl-carrier protein] reductase (NADP), encoded by (P_littoralis_Contig234_32_1) or (P_littoralis_Contig490_31_1).
- a butanoyl-[acp] + a malonyl-[acp] + H+ => a 3-oxohexanoyl-[acp] + CO2 + a soluble [acyl-carrier protein] in the cytosol. 3-oxo-hexanoyl-[acyl-carrier protein] synthase, encoded by (P_littoralis_Contig40_142_2 and P_littoralis_Contig139_106_1) or (P_littoralis_Contig40_142_2) or (P_littoralis_Contig139_106_1) or (P_littoralis_Contig641_13_2) or (P_littoralis_Contig438_14_266) or (P_littoralis_Contig24_35_2) or (P_littoralis_Contig139_110_1) or (P_littoralis_Contig1091_10_3) or (P_littoralis_Contig1115_1_2).
- a 3-oxohexanoyl-[acp] + NADPH + H+ => a (3R)-3-hydroxyhexanoyl-[acp] + NADP+ in the cytosol. 3-hydroxyhexanoyl-[acyl-carrier protein] reductase, encoded by (P_littoralis_Contig265_92_4) or (P_littoralis_Contig274_27_2) or (P_littoralis_Contig14_185_2) or (P_littoralis_Contig269_54_1) or (P_littoralis_Contig76_155_1) or (P_littoralis_Contig289_44_2) or (P_littoralis_Contig86_36_1) or (P_littoralis_Contig512_45_2) or (P_littoralis_Contig218_45_2) or (P_littoralis_Contig269_54_1 and P_littoralis_Contig28_194_5).
- a (3R)-3-hydroxyhexanoyl-[acp] => a (2E)-hex-2-enoyl-[acp] + H2O in the cytosol. (3R)-3-Hydroxybutanoyl-[acyl-carrier-protein] hydro-lyase, encoded by P_littoralis_Contig116_20_1.
- a (2E)-hex-2-enoyl-[acp] + NADPH + H+ => a hexanoyl-[acp] + NADP+ in the cytosol. trans hex-2-enoyl-[acp] reductase, encoded by (P_littoralis_Contig234_32_1) or (P_littoralis_Contig490_31_1).
- a hexanoyl-[acp] + a malonyl-[acp] + H+ => a 3-oxooctanoyl-[acp] + CO2 + a soluble [acyl-carrier protein] in the cytosol. 3-oxo-octanoyl-[acyl-carrier protein] synthase, encoded by (P_littoralis_Contig641_13_2) or (P_littoralis_Contig40_142_2) or (P_littoralis_Contig139_106_1) or (P_littoralis_Contig438_14_266) or (P_littoralis_Contig24_35_2) or (P_littoralis_Contig139_110_1) or (P_littoralis_Contig1091_10_3) or (P_littoralis_Contig1115_1_2) or (P_littoralis_Contig40_142_2 and P_littoralis_Contig139_106_1).
- a 3-oxooctanoyl-[acp] + NADPH + H+ => a (3R)-3-hydroxyoctanoyl-[acp] + NADP+ in the cytosol. 3-oxo-octanoyl-[acyl-carrier protein] reductase, encoded by (P_littoralis_Contig76_155_1) or (P_littoralis_Contig274_27_2) or (P_littoralis_Contig269_54_1) or (P_littoralis_Contig265_92_4) or (P_littoralis_Contig14_185_2) or (P_littoralis_Contig86_36_1) or (P_littoralis_Contig512_45_2) or (P_littoralis_Contig218_45_2) or (P_littoralis_Contig269_54_1 and P_littoralis_Contig28_194_5) or (P_littoralis_Contig289_44_2).
- a (3R)-3-hydroxyoctanoyl-[acp] => a (2E)-oct-2-enoyl-[acp] + H2O in the cytosol. (3R)-3-hydroxyoctanoyl-[acyl-carrier protein] hydro-lyase (oct-2-enoyl-[acyl-carrier protein]-forming), encoded by P_littoralis_Contig116_20_1.
- a (2E)-oct-2-enoyl-[acp] + H+ + NADPH => an octanoyl-[acp] + NADP+ in the cytosol. trans oct-2-enoyl-[acyl-carrier protein] reductase, encoded by (P_littoralis_Contig234_32_1) or (P_littoralis_Contig490_31_1).

Genes: P_littoralis_Contig641_13_2, P_littoralis_Contig139_106_1, P_littoralis_Contig40_142_2, P_littoralis_Contig438_14_266, P_littoralis_Contig24_35_2, P_littoralis_Contig139_110_1, P_littoralis_Contig1091_10_3, P_littoralis_Contig1115_1_2, P_littoralis_Contig116_20_1, P_littoralis_Contig265_92_4, P_littoralis_Contig274_27_2, P_littoralis_Contig14_185_2, P_littoralis_Contig269_54_1, P_littoralis_Contig76_155_1, P_littoralis_Contig289_44_2, P_littoralis_Contig86_36_1, P_littoralis_Contig512_45_2, P_littoralis_Contig218_45_2, P_littoralis_Contig28_194_5, P_littoralis_Contig234_32_1, P_littoralis_Contig490_31_1